Fatty acid activation in Thermicanus aegyptius DSM 12793
Subsystem of EMBL GEMs Thermicanus aegyptius DSM 12793, a genome-scale metabolic model of Thermicanus aegyptius DSM 12793. It holds 3 reactions and 2 genes.
The model file names no subsystems; reactions are grouped by the subsystem or pathway that their identifiers have in BiGG, VMH, KEGG or MetaCyc, so a group may be only a fragment of its pathway.

reaction | equation | compartment | EC | gene rule | PMID
FACOAL160: Fatty acid  CoA ligase  hexadecanoate | ATP + CoA + Hexadecanoate (n-C16:0) → AMP + Palmitoyl-CoA (n-C16:0CoA) + Diphosphate | cytosol | 6.2.1.3 | WP_028987315.1 or WP_028987789.1 | -
FACOAL161: Fatty acid  CoA ligase  hexadecenoate | ATP + CoA + Hexadecenoate (n-C16:1) → AMP + Hexadecenoyl-CoA (n-C16:1CoA) + Diphosphate | cytosol | - | WP_028987315.1 or WP_028987789.1 | -
FACOAL181: Fatty acid  CoA ligase  octadecenoate | ATP + CoA + Octadecenoate (n-C18:1) → AMP + Octadecenoyl-CoA (n-C18:1CoA) + Diphosphate | cytosol | - | WP_028987315.1 or WP_028987789.1 | -